S-adenosyl-L-methionine biosynthesis in Ilumatobacter fluminis

Class: Amino-acid biosynthesis. Proteins placed by automatic annotation (unreviewed entries).

Sub-pathway: S-adenosyl-L-methionine from L-methionine
Step 1 of 1: methionine adenosyltransferase (EC 2.5.1.6). Genes: metK (BDK89_1923, A0A4R7I0G9)
  L-methionine + ATP + H2O = S-adenosyl-L-methionine + phosphate + diphosphate [RHEA:21080]
